# One carbon pool by folate - Streptococcus oralis
KEGG pathway sor00670
Organism: Streptococcus oralis (Prokaryotes > Bacteria > Bacilli > Streptococcus)
Derived from the reference map by orthology, which does not show that the pathway is active here.
Class: Metabolism > Metabolism of cofactors and vitamins

C1-unit interconversion, prokaryotes (module M00140, complete in this genome):
Step 1: Tetrahydrofolate <=> 5,10-Methylenetetrahydrofolate. 5,10-Methylenetetrahydrofolate + Glycine + H2O <=> Tetrahydrofolate + L-Serine (R00945, EC 2.1.2.1). Catalysed by glycine hydroxymethyltransferase: glyA (SOR_1051).
Step 2: 5,10-Methylenetetrahydrofolate <=> 5,10-Methenyltetrahydrofolate. 5,10-Methylenetetrahydrofolate + NADP+ <=> 5,10-Methenyltetrahydrofolate + NADPH (R01220, EC 1.5.1.5). Catalysed by methylenetetrahydrofolate dehydrogenase (NADP+) / methenyltetrahydrofolate cyclohydrolase: folD (SOR_1354).
Step 3: 5,10-Methenyltetrahydrofolate <=> 10-Formyltetrahydrofolate. 5,10-Methenyltetrahydrofolate + H2O <=> 10-Formyltetrahydrofolate + H+ (R01655, EC 3.5.4.9). Catalysed by methylenetetrahydrofolate dehydrogenase (NADP+) / methenyltetrahydrofolate cyclohydrolase: folD.
Step 4: 10-Formyltetrahydrofolate <=> Tetrahydrofolate. Tetrahydrofolate + Formate + ATP <=> ADP + Orthophosphate + 10-Formyltetrahydrofolate (R00943, EC 6.3.4.3). Catalysed by formate--tetrahydrofolate ligase: SOR_0932.

Further reactions:
L-Methionine => S-Adenosyl-L-methionine. Orthophosphate + Diphosphate + S-Adenosyl-L-methionine <=> ATP + L-Methionine + H2O (R00177, EC 2.5.1.6). Catalysed by S-adenosylmethionine synthetase: metK (SOR_1364).
5,10-Methylenetetrahydrofolate <=> Dihydrofolate. dUMP + 5,10-Methylenetetrahydrofolate <=> Dihydrofolate + dTMP (R02101, EC 2.1.1.45). Catalysed by thymidylate synthase: SOR_0690.
Dihydrofolate <=> Tetrahydrofolate. Tetrahydrofolate + NAD+ <=> Dihydrofolate + NADH + H+ (R00936, EC 1.5.1.3). Catalysed by dihydrofolate reductase: SOR_0610.
Dihydrofolate <=> Tetrahydrofolate. Tetrahydrofolate + NADP+ <=> Dihydrofolate + NADPH + H+ (R00939, EC 1.5.1.3). Catalysed by dihydrofolate reductase: SOR_0610.
5,10-Methylenetetrahydrofolate => 5-Methyltetrahydrofolate. 5-Methyltetrahydrofolate + NAD+ <=> 5,10-Methylenetetrahydrofolate + NADH + H+ (R07168, EC 1.5.1.54). Catalysed by methylenetetrahydrofolate reductase (NADH): metF (SOR_1523).
Folinic acid => 5,10-Methenyltetrahydrofolate. ATP + Folinic acid + H+ <=> ADP + Orthophosphate + 5,10-Methenyltetrahydrofolate (R02301, EC 6.3.3.2). Catalysed by 5-formyltetrahydrofolate cyclo-ligase: SOR_0130.
5,10-Methenyltetrahydrofolate => Tetrahydrofolate. 5'-Phosphoribosylglycinamide + 5,10-Methenyltetrahydrofolate + H2O <=> 5'-Phosphoribosyl-N-formylglycinamide + Tetrahydrofolate (R04326, EC 2.1.2.2). Catalysed by phosphoribosylglycinamide formyltransferase 1: purN (SOR_0045).
10-Formyltetrahydrofolate <=> Tetrahydrofolate. 10-Formyltetrahydrofolate + 5'-Phosphoribosylglycinamide <=> Tetrahydrofolate + 5'-Phosphoribosyl-N-formylglycinamide (R04325, EC 2.1.2.2). Catalysed by phosphoribosylglycinamide formyltransferase 1: purN.
10-Formyltetrahydrofolate <=> Tetrahydrofolate. 10-Formyltetrahydrofolate + 1-(5'-Phosphoribosyl)-5-amino-4-imidazolecarboxamide <=> Tetrahydrofolate + 1-(5'-Phosphoribosyl)-5-formamido-4-imidazolecarboxamide (R04560, EC 2.1.2.3). Catalysed by phosphoribosylaminoimidazolecarboxamide formyltransferase / IMP cyclohydrolase: purH (SOR_0047).
Folate => Tetrahydrofolate. Tetrahydrofolate + 2 NAD+ <=> Folate + 2 NADH + 2 H+ (R00937, EC 1.5.1.3). Catalysed by dihydrofolate reductase: SOR_0610.
Folate => Tetrahydrofolate. Tetrahydrofolate + 2 NADP+ <=> Folate + 2 NADPH + 2 H+ (R00940, EC 1.5.1.3). Catalysed by dihydrofolate reductase: SOR_0610.
Folate <=> Dihydrofolate. Dihydrofolate + NAD+ <=> Folate + NADH + H+ (R02235, EC 1.5.1.3). Catalysed by dihydrofolate reductase: SOR_0610.
Folate <=> Dihydrofolate. Dihydrofolate + NADP+ <=> Folate + NADPH + H+ (R02236, EC 1.5.1.3). Catalysed by dihydrofolate reductase: SOR_0610.

Other genes on the map:
SOR_0990: acetoin dehydrogenase complex, E3 component,dihydrolipoamide dehydrogenase, putative [K00382; EC 1.8.1.4]

Modules complete in this genome:
C1-unit interconversion, prokaryotes (M00140)
